1,4-dihydroxy-2-naphthoate biosynthesis in Corynebacterium yudongzhengii

Class: Quinol/quinone metabolism. Proteins placed by automatic annotation (unreviewed entries).

Sub-pathway: 1,4-dihydroxy-2-naphthoate from chorismate
Step 2 of 7: 2-succinyl-5-enolpyruvyl-6-hydroxy-3-cyclohexene-1-carboxylic-acid synthase (EC 2.2.1.9). Genes: menD (DF222_00290, A0A2U1T9P2)
  isochorismate + 2-oxoglutarate + H(+) = 5-enolpyruvoyl-6-hydroxy-2-succinyl-cyclohex-3-ene-1-carboxylate + CO2 [RHEA:25593]
Step 6 of 7: 1,4-dihydroxy-2-naphthoyl-CoA synthase (EC 4.1.3.36). Genes: menB (DF222_00270, A0A2U1T9N5)
  2-succinylbenzoyl-CoA + H(+) = 1,4-dihydroxy-2-naphthoyl-CoA + H2O [RHEA:26562]
